Organism: Lactococcus hircilactis. Proteins placed by automatic annotation (unreviewed entries).

Member: phosphatidylglycerol--prolipoprotein diacylglyceryl transferase (EC 2.5.1.145). Genes: lgt (GHI93_12415, A0A7X1ZA70), lgt (GHI93_03610, A0A7X2CZV7)
  L-cysteinyl-[prolipoprotein] + a 1,2-diacyl-sn-glycero-3-phospho-(1'-sn-glycerol) = an S-1,2-diacyl-sn-glyceryl-L-cysteinyl-[prolipoprotein] + sn-glycerol 1-phosphate + H(+) [RHEA:56712]

Pathway: lipoprotein biosynthesis (diacylglyceryl transfer) (protein modification) in Lactococcus hircilactis.
